N-acetylneuraminate degradation in Corynebacterium pollutisoli

Class: Amino-sugar metabolism. Proteins placed by automatic annotation (unreviewed entries).

Sub-pathway: D-fructose 6-phosphate from N-acetylneuraminate
Step 5 of 5: glucosamine-6-phosphate deaminase (EC 3.5.99.6). Genes: nagB (SAMN06295981_1253, A0A1X7J386)
  alpha-D-glucosamine 6-phosphate + H2O = beta-D-fructose 6-phosphate + NH4(+) [RHEA:12172]
